Pathway: Valine, leucine and isoleucine biosynthesis - Aliinostoc maniaoense TIOX60
KEGG pathway amat00290
Organism: Aliinostoc maniaoense TIOX60
Derived from the reference map by orthology, which does not show that the pathway is active here.
Only part of this genome's gene assignments is listed here.
Class: Metabolism > Amino acid metabolism

Reactions:
L-Threonine => 2-Oxobutanoate. L-Threonine <=> 2-Oxobutanoate + Ammonia (R00996, EC 4.3.1.19). Catalysed by threonine dehydratase: ilvA (ACPZ3T_23025).
